A KEGG organism pathway
Organism: Klebsiella pasteurii (Prokaryotes > Bacteria > Enterobacteria > Klebsiella)
Projected from a reference pathway through KEGG orthologs, so not all of it need apply to this organism.

[Reaction sequence 1 (genes listed for only part of it)]
1. Palmitoyl-CoA => trans-Hexadec-2-enoyl-CoA. Palmitoyl-CoA + FAD <=> trans-Hexadec-2-enoyl-CoA + FADH2 (R01279, EC 1.3.99.-). Catalysed by acyl-CoA dehydrogenase: fadE (LUW96_11905).
2. trans-Hexadec-2-enoyl-CoA <=> (S)-3-Hydroxyhexadecanoyl-CoA. (S)-3-Hydroxyhexadecanoyl-CoA <=> trans-Hexadec-2-enoyl-CoA + H2O (R04738, EC 4.2.1.17). Catalysed by enoyl-CoA hydratase: LUW96_19960; 3-hydroxyacyl-CoA dehydrogenase / enoyl-CoA hydratase / 3-hydroxybutyryl-CoA epimerase: fadJ (LUW96_27290); 3-hydroxyacyl-CoA dehydrogenase / enoyl-CoA hydratase / 3-hydroxybutyryl-CoA epimerase / enoyl-CoA isomerase: fadB (LUW96_07845).
3. (S)-3-Hydroxyhexadecanoyl-CoA <=> 3-Oxopalmitoyl-CoA. (S)-3-Hydroxyhexadecanoyl-CoA + NAD+ <=> 3-Oxopalmitoyl-CoA + NADH + H+ (R04737, EC 1.1.1.35). Catalysed by 3-hydroxyacyl-CoA dehydrogenase / enoyl-CoA hydratase / 3-hydroxybutyryl-CoA epimerase: fadJ; 3-hydroxyacyl-CoA dehydrogenase / enoyl-CoA hydratase / 3-hydroxybutyryl-CoA epimerase / enoyl-CoA isomerase: fadB.
4. 3-Oxopalmitoyl-CoA <=> Tetradecanoyl-CoA + Acetyl-CoA. Tetradecanoyl-CoA + Acetyl-CoA <=> CoA + 3-Oxopalmitoyl-CoA (R03991, EC 2.3.1.16). Catalysed by acetyl-CoA acyltransferase: fadA (LUW96_07840), fadI (LUW96_27295).
5. Tetradecanoyl-CoA => trans-Tetradec-2-enoyl-CoA. Tetradecanoyl-CoA + FAD <=> trans-Tetradec-2-enoyl-CoA + FADH2 (R03990, EC 1.3.99.-). Catalysed by acyl-CoA dehydrogenase: fadE.
6. trans-Tetradec-2-enoyl-CoA <=> (S)-3-Hydroxytetradecanoyl-CoA. (S)-3-Hydroxytetradecanoyl-CoA <=> trans-Tetradec-2-enoyl-CoA + H2O (R04740, EC 4.2.1.17). Catalysed by enoyl-CoA hydratase: LUW96_19960; 3-hydroxyacyl-CoA dehydrogenase / enoyl-CoA hydratase / 3-hydroxybutyryl-CoA epimerase: fadJ; 3-hydroxyacyl-CoA dehydrogenase / enoyl-CoA hydratase / 3-hydroxybutyryl-CoA epimerase / enoyl-CoA isomerase: fadB.
7. (S)-3-Hydroxytetradecanoyl-CoA <=> 3-Oxotetradecanoyl-CoA. (S)-3-Hydroxytetradecanoyl-CoA + NAD+ <=> 3-Oxotetradecanoyl-CoA + NADH (R04739, EC 1.1.1.35). Catalysed by 3-hydroxyacyl-CoA dehydrogenase / enoyl-CoA hydratase / 3-hydroxybutyryl-CoA epimerase: fadJ; 3-hydroxyacyl-CoA dehydrogenase / enoyl-CoA hydratase / 3-hydroxybutyryl-CoA epimerase / enoyl-CoA isomerase: fadB.
8. 3-Oxotetradecanoyl-CoA <=> Lauroyl-CoA + Acetyl-CoA. Lauroyl-CoA + Acetyl-CoA <=> CoA + 3-Oxotetradecanoyl-CoA (R03858, EC 2.3.1.16). Catalysed by acetyl-CoA acyltransferase: fadA, fadI.
9. Lauroyl-CoA => 2-trans-Dodecenoyl-CoA. Lauroyl-CoA + FAD <=> 2-trans-Dodecenoyl-CoA + FADH2 (R03857, EC 1.3.99.-). Catalysed by acyl-CoA dehydrogenase: fadE.
10. 2-trans-Dodecenoyl-CoA <=> (S)-3-Hydroxydodecanoyl-CoA. (S)-3-Hydroxydodecanoyl-CoA <=> 2-trans-Dodecenoyl-CoA + H2O (R04170, EC 4.2.1.17). Catalysed by enoyl-CoA hydratase: LUW96_19960; 3-hydroxyacyl-CoA dehydrogenase / enoyl-CoA hydratase / 3-hydroxybutyryl-CoA epimerase: fadJ; 3-hydroxyacyl-CoA dehydrogenase / enoyl-CoA hydratase / 3-hydroxybutyryl-CoA epimerase / enoyl-CoA isomerase: fadB.
11. (S)-3-Hydroxydodecanoyl-CoA <=> 3-Oxododecanoyl-CoA. (S)-3-Hydroxydodecanoyl-CoA + NAD+ <=> 3-Oxododecanoyl-CoA + NADH + H+ (R04741, EC 1.1.1.35). Catalysed by 3-hydroxyacyl-CoA dehydrogenase / enoyl-CoA hydratase / 3-hydroxybutyryl-CoA epimerase: fadJ; 3-hydroxyacyl-CoA dehydrogenase / enoyl-CoA hydratase / 3-hydroxybutyryl-CoA epimerase / enoyl-CoA isomerase: fadB.
12. 3-Oxododecanoyl-CoA <=> Decanoyl-CoA + Acetyl-CoA. Decanoyl-CoA + Acetyl-CoA <=> CoA + 3-Oxododecanoyl-CoA (R04742, EC 2.3.1.16). Catalysed by acetyl-CoA acyltransferase: fadA, fadI.
13. Decanoyl-CoA => trans-Dec-2-enoyl-CoA. Decanoyl-CoA + FAD <=> trans-Dec-2-enoyl-CoA + FADH2 (R04754, EC 1.3.99.-). Catalysed by acyl-CoA dehydrogenase: fadE.
14. trans-Dec-2-enoyl-CoA <=> (S)-Hydroxydecanoyl-CoA. (S)-Hydroxydecanoyl-CoA <=> trans-Dec-2-enoyl-CoA + H2O (R04744, EC 4.2.1.17). Catalysed by enoyl-CoA hydratase: LUW96_19960; 3-hydroxyacyl-CoA dehydrogenase / enoyl-CoA hydratase / 3-hydroxybutyryl-CoA epimerase: fadJ; 3-hydroxyacyl-CoA dehydrogenase / enoyl-CoA hydratase / 3-hydroxybutyryl-CoA epimerase / enoyl-CoA isomerase: fadB.
15. (S)-Hydroxydecanoyl-CoA <=> 3-Oxodecanoyl-CoA. Reaction R04743. No gene is listed for this step.
16. 3-Oxodecanoyl-CoA <=> Octanoyl-CoA + Acetyl-CoA. Octanoyl-CoA + Acetyl-CoA <=> CoA + 3-Oxodecanoyl-CoA (R03778, EC 2.3.1.16). Catalysed by acetyl-CoA acyltransferase: fadA, fadI.
17. Octanoyl-CoA => trans-Oct-2-enoyl-CoA. Octanoyl-CoA + FAD <=> trans-Oct-2-enoyl-CoA + FADH2 (R03777, EC 1.3.99.-). Catalysed by acyl-CoA dehydrogenase: fadE.
18. trans-Oct-2-enoyl-CoA <=> (S)-3-Hydroxyoctanoyl-CoA. (S)-3-Hydroxyoctanoyl-CoA <=> trans-Oct-2-enoyl-CoA + H2O (R04746, EC 4.2.1.17). Catalysed by enoyl-CoA hydratase: LUW96_19960; 3-hydroxyacyl-CoA dehydrogenase / enoyl-CoA hydratase / 3-hydroxybutyryl-CoA epimerase: fadJ; 3-hydroxyacyl-CoA dehydrogenase / enoyl-CoA hydratase / 3-hydroxybutyryl-CoA epimerase / enoyl-CoA isomerase: fadB.
19. (S)-3-Hydroxyoctanoyl-CoA <=> 3-Oxooctanoyl-CoA. (S)-3-Hydroxyoctanoyl-CoA + NAD+ <=> 3-Oxooctanoyl-CoA + NADH + H+ (R04745, EC 1.1.1.35). Catalysed by 3-hydroxyacyl-CoA dehydrogenase / enoyl-CoA hydratase / 3-hydroxybutyryl-CoA epimerase: fadJ; 3-hydroxyacyl-CoA dehydrogenase / enoyl-CoA hydratase / 3-hydroxybutyryl-CoA epimerase / enoyl-CoA isomerase: fadB.
20. 3-Oxooctanoyl-CoA <=> Hexanoyl-CoA + Acetyl-CoA. Hexanoyl-CoA + Acetyl-CoA <=> CoA + 3-Oxooctanoyl-CoA (R04747, EC 2.3.1.16). Catalysed by acetyl-CoA acyltransferase: fadA, fadI.
21. Hexanoyl-CoA => trans-Hex-2-enoyl-CoA. Hexanoyl-CoA + FAD <=> trans-Hex-2-enoyl-CoA + FADH2 (R04751, EC 1.3.99.-). Catalysed by acyl-CoA dehydrogenase: fadE.
22. trans-Hex-2-enoyl-CoA <=> (S)-Hydroxyhexanoyl-CoA. (S)-Hydroxyhexanoyl-CoA <=> trans-Hex-2-enoyl-CoA + H2O (R04749, EC 4.2.1.17). Catalysed by enoyl-CoA hydratase: LUW96_19960; 3-hydroxyacyl-CoA dehydrogenase / enoyl-CoA hydratase / 3-hydroxybutyryl-CoA epimerase: fadJ; 3-hydroxyacyl-CoA dehydrogenase / enoyl-CoA hydratase / 3-hydroxybutyryl-CoA epimerase / enoyl-CoA isomerase: fadB.
23. (S)-Hydroxyhexanoyl-CoA <=> 3-Oxohexanoyl-CoA. (S)-Hydroxyhexanoyl-CoA + NAD+ <=> 3-Oxohexanoyl-CoA + NADH + H+ (R04748, EC 1.1.1.35). Catalysed by 3-hydroxyacyl-CoA dehydrogenase / enoyl-CoA hydratase / 3-hydroxybutyryl-CoA epimerase: fadJ; 3-hydroxyacyl-CoA dehydrogenase / enoyl-CoA hydratase / 3-hydroxybutyryl-CoA epimerase / enoyl-CoA isomerase: fadB.
24. 3-Oxohexanoyl-CoA <=> Butanoyl-CoA + Acetyl-CoA. Acetyl-CoA + Butanoyl-CoA <=> CoA + 3-Oxohexanoyl-CoA (R01177, EC 2.3.1.16, 2.3.1.9). Catalysed by acetyl-CoA C-acetyltransferase: LUW96_01870, LUW96_02125; acetyl-CoA acyltransferase: fadA, fadI.
25. Butanoyl-CoA => Crotonoyl-CoA. Butanoyl-CoA + FAD <=> FADH2 + Crotonoyl-CoA (R01175, EC 1.3.99.-). Catalysed by acyl-CoA dehydrogenase: fadE.
26. Crotonoyl-CoA <=> (S)-3-Hydroxybutanoyl-CoA. (S)-3-Hydroxybutanoyl-CoA <=> Crotonoyl-CoA + H2O (R03026, EC 4.2.1.17). Catalysed by enoyl-CoA hydratase: LUW96_19960; 3-hydroxyacyl-CoA dehydrogenase / enoyl-CoA hydratase / 3-hydroxybutyryl-CoA epimerase: fadJ; 3-hydroxyacyl-CoA dehydrogenase / enoyl-CoA hydratase / 3-hydroxybutyryl-CoA epimerase / enoyl-CoA isomerase: fadB.
27. (S)-3-Hydroxybutanoyl-CoA <=> Acetoacetyl-CoA. (S)-3-Hydroxybutanoyl-CoA + NAD+ <=> Acetoacetyl-CoA + NADH + H+ (R01975, EC 1.1.1.35). Catalysed by 3-hydroxyacyl-CoA dehydrogenase / enoyl-CoA hydratase / 3-hydroxybutyryl-CoA epimerase: fadJ; 3-hydroxyacyl-CoA dehydrogenase / enoyl-CoA hydratase / 3-hydroxybutyryl-CoA epimerase / enoyl-CoA isomerase: fadB.
28. Acetoacetyl-CoA <=> Acetyl-CoA. 2 Acetyl-CoA <=> CoA + Acetoacetyl-CoA (R00238, EC 2.3.1.16, 2.3.1.9). Catalysed by acetyl-CoA C-acetyltransferase: LUW96_01870, LUW96_02125; acetyl-CoA acyltransferase: fadA, fadI.

[Further reactions]
Hexadecanoic acid <=> Palmitoyl-CoA. ATP + Hexadecanoic acid + CoA <=> AMP + Palmitoyl-CoA + Diphosphate (R01280, EC 6.2.1.3). Catalysed by long-chain-fatty-acid---CoA ligase: fadD (LUW96_24175).
(S)-3-Hydroxybutanoyl-CoA <=> (R)-3-Hydroxybutanoyl-CoA (R03276, EC 5.1.2.3). Catalysed by 3-hydroxyacyl-CoA dehydrogenase / enoyl-CoA hydratase / 3-hydroxybutyryl-CoA epimerase: fadJ; 3-hydroxyacyl-CoA dehydrogenase / enoyl-CoA hydratase / 3-hydroxybutyryl-CoA epimerase / enoyl-CoA isomerase: fadB.
Acyl-carrier protein + Long-chain fatty acid <=> Long-chain acyl-[acyl-carrier protein]. ATP + Long-chain fatty acid + Acyl-carrier protein <=> AMP + Diphosphate + Long-chain acyl-[acyl-carrier protein] (R01406, EC 6.2.1.20). Catalysed by acyl-[acyl-carrier-protein]-phospholipid O-acyltransferase / long-chain-fatty-acid--[acyl-carrier-protein] ligase: aas (LUW96_01750).
cis,cis-3,6-Dodecadienoyl-CoA <=> trans,cis-Lauro-2,6-dienoyl-CoA (R04756, EC 5.3.3.8). Catalysed by 3-hydroxyacyl-CoA dehydrogenase / enoyl-CoA hydratase / 3-hydroxybutyryl-CoA epimerase / enoyl-CoA isomerase: fadB.
Primary alcohol <=> Aldehyde. Primary alcohol + NAD+ <=> Aldehyde + NADH + H+ (R00623, EC 1.1.1.1). Catalysed by alcohol dehydrogenase: fucO (LUW96_07090); S-(hydroxymethyl)glutathione dehydrogenase / alcohol dehydrogenase: LUW96_20120; acetaldehyde dehydrogenase / alcohol dehydrogenase: adhE (LUW96_23660); alcohol dehydrogenase, propanol-preferring: adhP (LUW96_20625).
Oxidized rubredoxin => Reduced rubredoxin. 2 Reduced rubredoxin + NAD+ + H+ <=> 2 Oxidized rubredoxin + NADH (R02000, EC 1.18.1.3). Catalysed by 3-phenylpropionate/trans-cinnamate dioxygenase ferredoxin reductase component: LUW96_02550.

The pathway described above: Fatty acid degradation - Klebsiella pasteurii
KEGG pathway kpas00071
Class: Metabolism > Lipid metabolism

[Modules complete in this genome]
beta-Oxidation, acyl-CoA synthesis (M00086)
beta-Oxidation (M00087)
